Organism: Pisum sativum
Source: MapMan bin assignment (PLAZA 5.0)

Genes assigned to this bin (1):
- Psat7g010840

MapMan bin: Vesicle trafficking > post-Golgi trafficking > clathrin coated vesicle (CCV) machinery > AP-3 cargo adaptor complex > large subunit delta (AP3D)
Identifier: 22.3.1.4.1
Parent bin: Vesicle trafficking > post-Golgi trafficking > clathrin coated vesicle (CCV) machinery > AP-3 cargo adaptor complex
